Pathway: Adherens junction - Mus musculus (house mouse)
KEGG pathway mmu04520
Organism: Mus musculus (house mouse) (Eukaryotes > Animals > Mammals > Rodents)
Class: Cellular Processes > Cellular community - eukaryotes

Cell-cell adherens junctions (AJs), the most common type of intercellular adhesions, are important for maintaining tissue architecture and cell polarity and can limit cell movement and proliferation. At AJs, E-cadherin serves as an essential cell adhesion molecules (CAMs). The cytoplasmic tail binds beta-catenin, which in turn binds alpha-catenin. Alpha-catenin is associated with F-actin bundles directly and indirectly. The integrity of the cadherin-catenin complex is negatively regulated by phosphorylation of beta-catenin by receptor tyrosine kinases (RTKs) and cytoplasmic tyrosine kinases (Fer, Fyn, Yes, and Src), which leads to dissociation of the cadherin-catenin complex. Integrity of this complex is positively regulated by beta -catenin phosphorylation by casein kinase II, and dephosphorylation by protein tyrosine phosphatases. Changes in the phosphorylation state of beta-catenin affect cell-cell adhesion, cell migration and the level of signaling beta-catenin. Wnt signaling acts as a positive regulator of beta-catenin by inhibiting beta-catenin degradation, which stabilizes beta-catenin, and causes its accumulation. Cadherin may acts as a negative regulator of signaling beta-catenin as it binds beta-catenin at the cell surface and thereby sequesters it from the nucleus. Nectins also function as CAMs at AJs, but are more highly concentrated at AJs than E-cadherin. Nectins transduce signals through Cdc42 and Rac, which reorganize the actin cytoskeleton, regulate the formation of AJs, and strengthen cell-cell adhesion.

## Interactions and regulation
Key: -> activation, -| inhibition, => induced expression, =| repressed expression, --- binding, -+- dissociation, ..> indirect effect, -/- lost interaction, ... state change.
Nectin2 group (Nectin2, Nectin1, Nectin3, Nectin4) --- Nectin2 group
Nectin2 group -> Pard3
Nectin2 group ..> Src
Src -> Farp2 (phosphorylation)
Src ..> Rac3/Rac1/Rac2
Farp2 -> Cdc42
Cdc42 -> Wasl; Was; Iqgap1
Cdc42 ..> Rac3/Rac1/Rac2
Wasl -> Actb/Actg1
Actb/Actg1 --- Actn1/Actn4; Vcl; Tjp1; Ctnna1/Ctnna2/Ctnna3
Actn1/Actn4 --- Lmo7; Ssx2ip
Lmo7 --- Afdn
Afdn --- Nectin2 group
Afdn -> Actb/Actg1
Ssx2ip --- Afdn
Ctnna1/Ctnna2/Ctnna3 --- Actn1/Actn4; Vcl; Ctnnb1
Vcl --- Sorbs1
Sorbs1 --- Afdn
Was -> Actb/Actg1
Iqgap1 -> Actb/Actg1
Rac3/Rac1/Rac2 -> Iqgap1; the complex of Wasf2/Wasf3/Wasf1 + Baiap2
the complex of Wasf2/Wasf3/Wasf1 + Baiap2 -> Actb/Actg1
Ctnnd1 -> Cdc42 group (Cdc42, Rac3, Rac1, Rac2)
Cdc42 group -| Iqgap1
Acp1 -> Ctnnb1 (dephosphorylation)
Ptprm -> Ctnnb1; Ctnnd1 (dephosphorylation)
Cdh1 --- Cdh1; Ctnnb1
Csnk2a1/Csnk2a2/Csnk2b -> Ctnnb1 (phosphorylation)
Rhoa/4930544G11Rik -> Actb/Actg1
Ptprb -> Ctnnb1 (dephosphorylation)
Ptprf -> Ctnnb1 (dephosphorylation)
Ptpn1 -> Ctnnb1 (dephosphorylation)
Ptpn6 -> Ctnnd1 (dephosphorylation)
Ptprj -> Ctnnd1 (dephosphorylation)
Ctnnd1 -| Rhoa/4930544G11Rik
Lef1 group (Lef1, Tcf7, Tcf7l1, Tcf7l2) --- Ctnnb1
Igf1r -| Ctnnb1 (phosphorylation)
Ctnnb1 -> Ctnnb1
Cdh1 -+- Cdh1; Ctnnb1
Iqgap1 -| Ctnnb1
Src -| Ctnnb1 (phosphorylation)
Yes1 -| Ctnnd1 (phosphorylation)
Yes1 -> Fyn; Fer (phosphorylation)
Fer -| Ctnnb1; Ctnnd1 (phosphorylation)
Fyn -| Ctnnb1; Ctnnd1 (phosphorylation)
Ctnna1/Ctnna2/Ctnna3 -+- Ctnnb1; Actb/Actg1
Ctnna1/Ctnna2/Ctnna3 --- Tjp1; Afdn
Actb/Actg1 --- Afdn
Cdh5 --- Cdh5
Cdh5 --- Ctnnb1
Ctnnb1 --- Ccm2
Ccm2 --- Pdcd10; Smurf2/Smurf1
Smurf2/Smurf1 -| Rhoa/4930544G11Rik (ubiquitination)
Rhoa/4930544G11Rik -> Rock1/Rock2
Rock1/Rock2 -> Myl7 group (Myl7, Myl2, Mylpf, Myl10, Myl12a, Myl12b, Myl9) (phosphorylation)
Met -| Ctnnd1; Ctnnb1 (phosphorylation)
Egfr/Erbb2 -| Ctnnd1; Ctnnb1 (phosphorylation)
Egfr/Erbb2 ..> Mapk1/Mapk3
Mapk1/Mapk3 ..> Snai2
Fgfr1 ..> Snai1
Tgfbr1/Tgfbr2 ..> Snai1; the complex of Smad4 + Smad3
Heg1 --- Krit1
Krit1 --- Ccm2; Rap1a/Rap1b
Rap1a/Rap1b --- the complex of Rasip1 + Radil
Arhgap29 --- Rasip1
Arhgap29 -| Rhoa/4930544G11Rik
Rasip1 --- the complex of Rasip1 + Radil
Map3k7 -> Nlk (phosphorylation)

## Genes
Baiap2 (108100): brain-specific angiogenesis inhibitor 1-associated protein 2 isoform a [K05627]
Actn1 (109711): alpha-actinin-1 isoform 1 [K05699]
Rap1a (109905): ras-related protein Rap-1A [K04353]
Acp1 (11431): low molecular weight phosphotyrosine protein phosphatase isoform 2 [K14394; EC 3.1.3.2, 3.1.3.48]
Actb (11461): actin, cytoplasmic 1 [K05692]
Actg1 (11465): actin, cytoplasmic 2 isoform 1 [K05692]
Rhoa (11848): transforming protein RhoA precursor [K04513]
Ctnna1 (12385): catenin alpha-1 [K05691]
Ctnna2 (12386): catenin alpha-2 isoform 2 [K05691]
Ctnnb1 (12387): catenin beta-1 [K02105]
Ctnnd1 (12388): catenin delta-1 isoform 1 [K05690]
Cdc42 (12540): cell division control protein 42 homolog isoform 2 [K04393]
Cdh1 (12550): cadherin-1 preproprotein [K05689]
Cdh5 (12562): cadherin-5 preproprotein [K06533]
Crebbp (12914): histone lysine acetyltransferase CREBBP [K04498; EC 2.3.1.48]
Csnk2a1 (12995): casein kinase II subunit alpha isoform 1 [K03097; EC 2.7.11.1]
Csnk2a2 (13000): casein kinase II subunit alpha' [K03097; EC 2.7.11.1]
Csnk2b (13001): casein kinase II subunit beta isoform 2 [K03115]
Egfr (13649): epidermal growth factor receptor isoform 1 precursor [K04361; EC 2.7.10.1]
Erbb2 (13866): receptor tyrosine-protein kinase erbB-2 precursor [K05083; EC 2.7.10.1]
Fer (14158): tyrosine-protein kinase Fer isoform a [K08889; EC 2.7.10.2]
Fgfr1 (14182): fibroblast growth factor receptor 1 isoform 1 precursor [K04362; EC 2.7.10.1]
Fyn (14360): tyrosine-protein kinase Fyn isoform a [K05703; EC 2.7.10.2]
Ptpn6 (15170): tyrosine-protein phosphatase non-receptor type 6 isoform a [K05697; EC 3.1.3.48]
Igf1r (16001): insulin-like growth factor 1 receptor precursor [K05087; EC 2.7.10.1]
Insr (16337): insulin receptor isoform A preproprotein [K04527; EC 2.7.10.1]
Lef1 (16842): lymphoid enhancer-binding factor 1 isoform a [K04492]
Rac3 (170758): ras-related C3 botulinum toxin substrate 3 [K07861]
Smad3 (17127): mothers against decapentaplegic homolog 3 [K23605]
Smad4 (17128): mothers against decapentaplegic homolog 4 isoform 1 [K04501]
Met (17295): hepatocyte growth factor receptor isoform a precursor [K05099; EC 2.7.10.1]
Afdn (17356): afadin [K05702]
Myl7 (17898): myosin regulatory light chain 2, atrial isoform [K12754]
Myl2 (17906): myosin regulatory light chain 2, ventricular/cardiac muscle isoform isoform 1 [K10351]
Mylpf (17907): myosin regulatory light chain 11 isoform 1 [K12758]
Nlk (18099): serine/threonine-protein kinase NLK [K04468; EC 2.7.11.24]
Ptpn1 (19246): tyrosine-protein phosphatase non-receptor type 1 [K05696; EC 3.1.3.48]
Ptprb (19263): receptor-type tyrosine-protein phosphatase beta precursor [K05694; EC 3.1.3.48]
Ptprf (19268): receptor-type tyrosine-protein phosphatase F precursor [K05695; EC 3.1.3.48]
Ptprj (19271): receptor-type tyrosine-protein phosphatase eta isoform 1 precursor [K05698; EC 3.1.3.48]
Ptprm (19274): receptor-type tyrosine-protein phosphatase mu precursor [K05693; EC 3.1.3.48]
Nectin2 (19294): nectin-2 isoform 1 precursor [K06531]
Rac1 (19353): ras-related C3 botulinum toxin substrate 1 isoform 2 [K04392]
Rac2 (19354): ras-related C3 botulinum toxin substrate 2 [K07860]
Rock1 (19877): rho-associated protein kinase 1 [K04514; EC 2.7.11.39]
Rock2 (19878): rho-associated protein kinase 2 [K17388; EC 2.7.11.39]
Sorbs1 (20411): sorbin and SH3 domain-containing protein 1 isoform 3 [K06086]
Snai2 (20583): zinc finger protein SNAI2 [K05706]
Snai1 (20613): zinc finger protein SNAI1 [K05707]
Src (20779): proto-oncogene tyrosine-protein kinase Src isoform 2 [K05704; EC 2.7.10.2]
Arhgap29 (214137): rho GTPase-activating protein 29 [K20644]
Tcf7 (21414): transcription factor 7 isoform 1 [K02620]
Tcf7l1 (21415): transcription factor 7-like 1 isoform 1 [K04490]
Tcf7l2 (21416): transcription factor 7-like 2 isoform 1 [K04491]
Rap1b (215449): ras-related protein Rap-1b [K07836]
Ctnna3 (216033): catenin alpha-3 isoform 1 [K05691]
Ccm2 (216527): cerebral cavernous malformations protein 2 homolog isoform 1 [K26416]
Tgfbr1 (21812): TGF-beta receptor type-1 isoform 1 precursor [K04674; EC 2.7.11.30]
Tgfbr2 (21813): TGF-beta receptor type-2 isoform 2 precursor [K04388; EC 2.7.11.30]
Tjp1 (21872): tight junction protein ZO-1 isoform 1 [K05701]
Vcl (22330): vinculin [K05700]
Was (22376): actin nucleation-promoting factor WAS [K05747]
Yes1 (22612): tyrosine-protein kinase Yes [K05705; EC 2.7.10.2]
Farp2 (227377): FERM, ARHGEF and pleckstrin domain-containing protein 2 [K06082]
Radil (231858): ras-associating and dilute domain-containing protein isoform 3 [K26418]
Wasf2 (242687): actin-binding protein WASF2 [K05748]
Wasf3 (245880): actin-binding protein WASF3 isoform a [K06083]
Map3k7 (26409): mitogen-activated protein kinase kinase kinase 7 isoform A [K04427; EC 2.7.11.25]
Mapk1 (26413): mitogen-activated protein kinase 1 [K04371; EC 2.7.11.24]
Mapk3 (26417): mitogen-activated protein kinase 3 [K04371; EC 2.7.11.24]
Iqgap1 (29875): ras GTPase-activating-like protein IQGAP1 [K16848]
Ep300 (328572): histone acetyltransferase p300 [K04498; EC 2.3.1.48]
Lmo7 (380928): LIM domain only protein 7 isoform 2 [K06084]
Pdcd10 (56426): programmed cell death protein 10 [K18269]
Nectin1 (58235): nectin-1 precursor [K06081]
Nectin3 (58998): nectin-3 isoform alpha [K06592]
Myl10 (59310): myosin regulatory light chain 10 isoform 2 [K12756]
Actn4 (60595): alpha-actinin-4 isoform 1 [K05699]
Smurf2 (66313): E3 ubiquitin-protein ligase SMURF2 isoform 1 [K04678; EC 2.3.2.26]
Myl12a (67268): myosin light chain, regulatory B-like isoform 2 [K12757]
4930544G11Rik (67653): ras homolog gene family, member A-like [K04513]
Myl12b (67938): myosin regulatory light chain 12B [K12757]
Rasip1 (69903): ras-interacting protein 1 [K26417]
Nectin4 (71740): nectin-4 isoform a precursor [K06593]
Wasl (73178): actin nucleation-promoting factor WASL isoform 1 [K23612]
Smurf1 (75788): E3 ubiquitin-protein ligase SMURF1 isoform 1 [K04678; EC 2.3.2.26]
Heg1 (77446): protein HEG homolog 1 precursor [K24472]
Krit1 (79264): krev interaction trapped protein 1 isoform 1 [K17705]
Wasf1 (83767): actin-binding protein WASF1 isoform 1 [K05753]
Pard3 (93742): partitioning defective 3 homolog isoform 2 [K04237]
Myl9 (98932): myosin regulatory light polypeptide 9 isoform a [K12755]
Ssx2ip (99167): afadin- and alpha-actinin-binding protein isoform a [K06085]
